Organism: Panicum virgatum
Source: PlantRegMap

Genes with the motif in their promoter (395):
Pavir.1KG168600, Pavir.1KG186500, Pavir.1KG201300, Pavir.1KG201800, Pavir.1KG293600, Pavir.1KG297100, Pavir.1KG368800, Pavir.1KG388700, Pavir.1KG408400, Pavir.1KG413900, Pavir.1KG449800, Pavir.1KG462200, Pavir.1KG468500, Pavir.1NG017500, Pavir.1NG037400, Pavir.1NG037800, Pavir.1NG058700, Pavir.1NG062000, Pavir.1NG077300, Pavir.1NG103100, Pavir.1NG112700, Pavir.1NG125200, Pavir.1NG158200, Pavir.1NG181800, Pavir.1NG185700,
Pavir.1NG214600, Pavir.1NG260200, Pavir.1NG265300, Pavir.1NG294900, Pavir.1NG315500, Pavir.1NG361200, Pavir.1NG361300, Pavir.1NG389500, Pavir.1NG449600, Pavir.1NG520900, Pavir.2KG036900, Pavir.2KG039600, Pavir.2KG084500, Pavir.2KG089500, Pavir.2KG188600, Pavir.2KG216600, Pavir.2KG232000, Pavir.2KG238500, Pavir.2KG240000, Pavir.2KG244500, Pavir.2KG269700, Pavir.2KG287900, Pavir.2KG301900, Pavir.2KG304300, Pavir.2KG316300,
Pavir.2KG339700, Pavir.2KG406100, Pavir.2KG443600, Pavir.2KG459900, Pavir.2KG461500, Pavir.2KG463700, Pavir.2KG463800, Pavir.2KG476000, Pavir.2KG510400, Pavir.2KG553100, Pavir.2KG588600, Pavir.2NG000100, Pavir.2NG032300, Pavir.2NG111100, Pavir.2NG125600, Pavir.2NG136000, Pavir.2NG167700, Pavir.2NG171000, Pavir.2NG186000, Pavir.2NG216800, Pavir.2NG222500, Pavir.2NG329100, Pavir.2NG344100, Pavir.2NG401600, Pavir.2NG401700,
Pavir.2NG413500, Pavir.2NG415100, Pavir.2NG415700, Pavir.2NG421300, Pavir.2NG430100, Pavir.2NG462100, Pavir.2NG557700, Pavir.2NG559400, Pavir.2NG619600, Pavir.2NG644900, Pavir.3KG012100, Pavir.3KG023400, Pavir.3KG028000, Pavir.3KG046500, Pavir.3KG160100, Pavir.3KG162300, Pavir.3KG219200, Pavir.3KG315200, Pavir.3KG395200, Pavir.3KG411200, Pavir.3KG419000, Pavir.3KG444400, Pavir.3KG452200, Pavir.3KG484000, Pavir.3KG498500,
Pavir.3KG500200, Pavir.3KG500300, Pavir.3KG543000, Pavir.3KG546800, Pavir.3NG012000, Pavir.3NG033100, Pavir.3NG055500, Pavir.3NG121000, Pavir.3NG124900, Pavir.3NG139300, Pavir.3NG158000, Pavir.3NG183600, Pavir.3NG213900, Pavir.3NG235800, Pavir.3NG272500, Pavir.3NG278900, Pavir.3NG324400, Pavir.4KG064200, Pavir.4KG090200, Pavir.4KG148000, Pavir.4KG160400, Pavir.4KG169100, Pavir.4KG170600, Pavir.4KG212400, Pavir.4KG217000,
Pavir.4KG283700, Pavir.4KG288100, Pavir.4KG324900, Pavir.4KG385600, Pavir.4KG385700, Pavir.4KG389500, Pavir.4KG392300, Pavir.4NG039300, Pavir.4NG069000, Pavir.4NG078400, Pavir.4NG079700, Pavir.4NG126900, Pavir.4NG157100, Pavir.4NG206500, Pavir.4NG225500, Pavir.4NG230900, Pavir.4NG241800, Pavir.4NG260100, Pavir.4NG261600, Pavir.4NG284300, Pavir.4NG284400, Pavir.5KG029700, Pavir.5KG041400, Pavir.5KG050400, Pavir.5KG105000,
Pavir.5KG123400, Pavir.5KG140200, Pavir.5KG154200, Pavir.5KG177500, Pavir.5KG205300, Pavir.5KG220100, Pavir.5KG220900, Pavir.5KG231100, Pavir.5KG244200, Pavir.5KG263300, Pavir.5KG343800, Pavir.5KG368700, Pavir.5KG383500, Pavir.5KG404600, Pavir.5KG417100, Pavir.5KG485600, Pavir.5KG488900, Pavir.5KG502200, Pavir.5KG511200, Pavir.5KG527000, Pavir.5KG529300, Pavir.5KG561100, Pavir.5KG572100, Pavir.5KG627000, Pavir.5KG632800,
Pavir.5KG662500, Pavir.5KG665600, Pavir.5KG693900, Pavir.5KG694100, Pavir.5KG697400, Pavir.5KG705300, Pavir.5KG712100, Pavir.5KG716700, Pavir.5KG725100, Pavir.5KG769200, Pavir.5NG024000, Pavir.5NG047500, Pavir.5NG050300, Pavir.5NG106600, Pavir.5NG117100, Pavir.5NG129200, Pavir.5NG228100, Pavir.5NG233800, Pavir.5NG269000, Pavir.5NG277700, Pavir.5NG322200, Pavir.5NG325000, Pavir.5NG408300, Pavir.5NG421300, Pavir.5NG432500,
Pavir.5NG438400, Pavir.5NG455000, Pavir.5NG488400, Pavir.5NG506800, Pavir.5NG507100, Pavir.5NG530400, Pavir.5NG546400, Pavir.5NG553500, Pavir.5NG570000, Pavir.5NG581100, Pavir.5NG649000, Pavir.6KG125900, Pavir.6KG129900, Pavir.6KG139100, Pavir.6KG143600, Pavir.6KG147400, Pavir.6KG179300, Pavir.6KG231500, Pavir.6KG231700, Pavir.6KG244900, Pavir.6KG286700, Pavir.6KG288500, Pavir.6KG300700, Pavir.6KG323800, Pavir.6KG359800,
Pavir.6KG374200, Pavir.6KG405400, Pavir.6NG026600, Pavir.6NG104000, Pavir.6NG104800, Pavir.6NG110600, Pavir.6NG121500, Pavir.6NG204200, Pavir.6NG209900, Pavir.6NG277100, Pavir.6NG286600, Pavir.6NG350100, Pavir.6NG353800, Pavir.7KG010600, Pavir.7KG074800, Pavir.7KG082000, Pavir.7KG102400, Pavir.7KG111400, Pavir.7KG174300, Pavir.7KG197000, Pavir.7KG228900, Pavir.7KG230600, Pavir.7KG248100, Pavir.7KG253100, Pavir.7KG257500,
Pavir.7KG269100, Pavir.7KG291000, Pavir.7KG313100, Pavir.7KG325900, Pavir.7KG346100, Pavir.7KG356600, Pavir.7KG413100, Pavir.7KG428800, Pavir.7KG428900, Pavir.7NG028400, Pavir.7NG061200, Pavir.7NG074100, Pavir.7NG094000, Pavir.7NG118600, Pavir.7NG170100, Pavir.7NG177900, Pavir.7NG279400, Pavir.7NG294000, Pavir.7NG352500, Pavir.7NG367000, Pavir.7NG407500, Pavir.7NG446200, Pavir.8KG008800, Pavir.8KG038700, Pavir.8KG038800,
Pavir.8KG065100, Pavir.8KG077100, Pavir.8KG088500, Pavir.8KG184400, Pavir.8KG185500, Pavir.8KG196500, Pavir.8KG221700, Pavir.8KG267300, Pavir.8KG286400, Pavir.8KG328900, Pavir.8KG365200, Pavir.8KG365800, Pavir.8KG367100, Pavir.8NG019300, Pavir.8NG031800, Pavir.8NG070100, Pavir.8NG120300, Pavir.8NG167700, Pavir.8NG173700, Pavir.8NG190500, Pavir.8NG193900, Pavir.8NG213900, Pavir.8NG224400, Pavir.8NG236400, Pavir.8NG260000,
Pavir.8NG275400, Pavir.8NG281100, Pavir.8NG282300, Pavir.8NG319800, Pavir.8NG347900, Pavir.8NG355200, Pavir.9KG000800, Pavir.9KG006000, Pavir.9KG039100, Pavir.9KG069400, Pavir.9KG094800, Pavir.9KG163400, Pavir.9KG163500, Pavir.9KG164400, Pavir.9KG170400, Pavir.9KG179700, Pavir.9KG226800, Pavir.9KG243100, Pavir.9KG269200, Pavir.9KG282900, Pavir.9KG398300, Pavir.9KG406200, Pavir.9KG413700, Pavir.9KG430700, Pavir.9KG527400,
Pavir.9KG529400, Pavir.9KG592300, Pavir.9KG617000, Pavir.9KG618900, Pavir.9KG619500, Pavir.9KG625100, Pavir.9NG011600, Pavir.9NG052800, Pavir.9NG071200, Pavir.9NG096200, Pavir.9NG132400, Pavir.9NG152100, Pavir.9NG171000, Pavir.9NG175000, Pavir.9NG177000, Pavir.9NG200600, Pavir.9NG216900, Pavir.9NG228500, Pavir.9NG228600, Pavir.9NG282000, Pavir.9NG283000, Pavir.9NG295100, Pavir.9NG298600, Pavir.9NG352100, Pavir.9NG355000,
Pavir.9NG364900, Pavir.9NG373000, Pavir.9NG375400, Pavir.9NG389500, Pavir.9NG437600, Pavir.9NG443700, Pavir.9NG444800, Pavir.9NG461100, Pavir.9NG490900, Pavir.9NG524000, Pavir.9NG546700, Pavir.9NG584500, Pavir.9NG638900, Pavir.9NG715100, Pavir.9NG789000, Pavir.9NG791100, Pavir.9NG792600, Pavir.9NG794500, Pavir.9NG796400, Pavir.9NG852500, Pavir.J047300, Pavir.J047400, Pavir.J059900, Pavir.J080400, Pavir.J120100,
Pavir.J166100, Pavir.J168800, Pavir.J253800, Pavir.J259600, Pavir.J344500, Pavir.J351100, Pavir.J425200, Pavir.J430000, Pavir.J466100, Pavir.J470300, Pavir.J484100, Pavir.J516800, Pavir.J559000, Pavir.J582900, Pavir.J678600, Pavir.J699200, Pavir.J729200, Pavir.J730200, Pavir.J752600, Pavir.J758500

Regulon: Pavir.7NG317900 targets
